# Nutrient uptake > nitrogen assimilation > nitrate uptake system > nitrate transporter (NRT2)

Organism: Zostera marina
Source: MapMan bin assignment (PLAZA 5.0)

Genes assigned to this bin (1):
- Zosma01g03410

Identifier: 25.1.2.5
Parent bin: Nutrient uptake > nitrogen assimilation > nitrate uptake system
